Sulfate assimilation in Nicator chloris

Class: Sulfur metabolism. Proteins placed by automatic annotation (unreviewed entries).

Other members. Genes: Papss2 (NICCHL_R05867, A0A852H855)
